DTDP-L-rhamnose biosynthesis in Paenibacillus lautus

Class: Carbohydrate biosynthesis. Proteins placed by automatic annotation (unreviewed entries).

Member: dTDP-4-dehydrorhamnose 3,5-epimerase (EC 5.1.3.13). Genes: rfbC (D5F53_00825, A0A385THJ8)
  dTDP-4-dehydro-6-deoxy-alpha-D-glucose = dTDP-4-dehydro-beta-L-rhamnose [RHEA:16969]
Other members. Genes: rfbD (D5F53_00835, A0A385TE30), D5F53_22405 (A0A385TR15)
